Transport in Sporolactobacillus laevolacticus DSM 442
Subsystem of EMBL GEMs Sporolactobacillus laevolacticus DSM 442, a genome-scale metabolic model of Sporolactobacillus laevolacticus DSM 442. It holds 88 reactions and 101 genes.
The model file names no subsystems; reactions are grouped by the subsystem or pathway that their identifiers have in BiGG, VMH, KEGG or MetaCyc, so a group may be only a fragment of its pathway.

1. 2 Phosphoglycolate transport inout via proton symport (2PGLYCt6)
   H+ [extracellular space] + 2-Phosphoglycolate [extracellular space] ⇌ 2-Phosphoglycolate [cytosol] + H+ [cytosol]

2. 3  AMP transport inout via proton symport (3AMPt6)
   3'-AMP [extracellular space] + H+ [extracellular space] ⇌ H+ [cytosol] + 3'-AMP [cytosol]

3. 3  CMP transport in via proton symport (3CMPt6)
   3'-cmp [extracellular space] + H+ [extracellular space] ⇌ H+ [cytosol] + 3'-cmp [cytosol]

4. Guanosine 3  phsophate transport inout via proton symport (3GMPt6)
   3'-GMP [extracellular space] + H+ [extracellular space] ⇌ H+ [cytosol] + 3'-GMP [cytosol]

5. 3  UMP transport in via proton symport (3UMPt6)
   3'-UMP [extracellular space] + H+ [extracellular space] ⇌ H+ [cytosol] + 3'-UMP [cytosol]

6. 5 Methylthio D ribose transport inout via proton symport (5MTRt2)
   5-Methylthio-D-ribose [extracellular space] + H+ [extracellular space] ⇌ 5-Methylthio-D-ribose [cytosol] + H+ [cytosol]

7. L arabinitol transport via passive diffusion (ABTt_1)
   L Arabinitol [extracellular space] ⇌ L Arabinitol [cytosol]

8. 4 aminobenzoate extracellular to cytosol (ABZtex)
   4-Aminobenzoate [extracellular space] ⇌ 4-Aminobenzoate [cytosol]

9. N acetyl D mannosamine proton symport (ACMANAt2)
   N-Acetyl-D-mannosamine [extracellular space] + H+ [extracellular space] → N-Acetyl-D-mannosamine [cytosol] + H+ [cytosol]

10. Agmatine/putrescine antiporter (periplasm) (AGMPTRCtpp)
   Putrescine [cytosol] + Agmatine [periplasm] ⇌ Agmatine [cytosol] + Putrescine [periplasm]
   Genes: WP_031263691.1

11. L-arabinose transport via proton symport (ARBt2r)
   L-Arabinose [extracellular space] + H+ [extracellular space] ⇌ L-Arabinose [cytosol] + H+ [cytosol]
   Genes: WP_023508395.1

12. Beta Alanine transport in via proton symport (BALAt2r)
   Beta-Alanine [extracellular space] + H+ [extracellular space] → Beta-Alanine [cytosol] + H+ [cytosol]
   Genes: WP_031263691.1

13. Calcium efflux  via ABC system (CA2abc1), EC 3.6.3, 3.6.3.8
   ATP [cytosol] + Calcium [cytosol] + H2O [cytosol] → ADP [cytosol] + H+ [cytosol] + Phosphate [cytosol] + Calcium [extracellular space]
   Genes: WP_031264106.1

14. Cadmium transport out via ABC system (CD2abc1), EC 3.6.3.46
   ATP [cytosol] + Cadmium [cytosol] + H2O [cytosol] → ADP [cytosol] + H+ [cytosol] + Phosphate [cytosol] + Cadmium [extracellular space]
   Genes: WP_023510642.1

15. Cadminum transport out via antiport (CD2t4)
   Cadmium [cytosol] + H+ [extracellular space] + Potassium [extracellular space] → H+ [cytosol] + Potassium [cytosol] + Cadmium [extracellular space]
   Genes: WP_023510329.1

16. Choline transport via ABC system (CHLabc)
   ATP [cytosol] + H2O [cytosol] + Choline [extracellular space] → ADP [cytosol] + Choline [cytosol] + H+ [cytosol] + Phosphate [cytosol]
   Genes: WP_023510506.1 and WP_031264021.1

17. Choline sulfate transport in via ABC system (CHOLSabc_1)
   ATP [cytosol] + H2O [cytosol] + Choline sulfate [extracellular space] → ADP [cytosol] + H+ [cytosol] + Phosphate [cytosol] + Choline sulfate [cytosol]

18. Citrate transport in via Ni complex (CITt12)
   Citrate [extracellular space] + H+ [extracellular space] + Nickel [extracellular space] → Citrate [cytosol] + H+ [cytosol] + Nickel [cytosol]

19. Cobalt transport via ABC system (COabc)
   ATP [cytosol] + H2O [cytosol] + Co2+ [extracellular space] → ADP [cytosol] + Co2+ [cytosol] + H+ [cytosol] + Phosphate [cytosol]
   Genes: (WP_023510853.1 and WP_023510854.1) or (WP_023511533.1 and WP_023511534.1) or (WP_023511427.1 and WP_023511428.1 and WP_023511429.1)

20. L-carnitine transport via ABC system (CRNabc)
   ATP [cytosol] + H2O [cytosol] + L-Carnitine [extracellular space] → ADP [cytosol] + L-Carnitine [cytosol] + H+ [cytosol] + Phosphate [cytosol]
   Genes: WP_023510506.1 and WP_031264021.1

21. Cytosine transport in via proton symport (CSNt2)
   Cytosine [extracellular space] + H+ [extracellular space] → Cytosine [cytosol] + H+ [cytosol]
   Genes: WP_084297852.1

22. D-alanine transport via proton symport (DALAt2r)
   D-Alanine [extracellular space] + H+ [extracellular space] ⇌ D-Alanine [cytosol] + H+ [cytosol]
   Genes: WP_023510180.1

23. Dodecanoate transport via proton symport (DDCAt2pp)
   Dodecanoate (n-C12:0) [periplasm] + H+ [periplasm] → Dodecanoate (n-C12:0) [cytosol] + H+ [cytosol]

24. Dextrin transport in via proton symport (DEXTRINt2)
   H+ [extracellular space] + Dextrin [extracellular space] → H+ [cytosol] + Dextrin [cytosol]

25. Dipeptide transport via ABC system  cgly (DIPEPabc15)
   ATP [cytosol] + H2O [cytosol] + Cys-Gly [extracellular space] → ADP [cytosol] + Cys-Gly [cytosol] + H+ [cytosol] + Phosphate [cytosol]
   Genes: WP_023509234.1 and WP_023509235.1 and WP_023509236.1 and WP_023509237.1

26. D-serine transport via proton symport (DSERt2)
   H+ [extracellular space] + D-Serine [extracellular space] ⇌ H+ [cytosol] + D-Serine [cytosol]
   Genes: WP_023510180.1

27. Iron (II) transport via ABC system (FE2abc)
   ATP [cytosol] + H2O [cytosol] + Fe2+ [extracellular space] → ADP [cytosol] + Fe2+ [cytosol] + H+ [cytosol] + Phosphate [cytosol]
   Genes: WP_023508575.1 or WP_023511631.1 or (WP_023510279.1 and WP_031263967.1)

28. Ferric iron uptake, plasma membrane (FE3t)
   Fe3+ [extracellular space] → Fe3+ [cytosol]
   Genes: WP_023509762.1 and WP_023509763.1 and WP_051384734.1

29. D-fructose transport via PEP:Pyr PTS (FRUpts)
   Phosphoenolpyruvate [cytosol] + D-Fructose [extracellular space] → D-Fructose 1-phosphate [cytosol] + Pyruvate [cytosol]
   Genes: WP_023510078.1 or (WP_023510077.1 and WP_023510078.1 and WP_023511048.1) or (WP_023509323.1 and WP_023509324.1 and WP_023510077.1 and WP_023511048.1 and WP_023511067.1 and WP_031264146.1)

30. D galactose transport in via proton symport (GALt2)
   D-Galactose [extracellular space] + H+ [extracellular space] → D-Galactose [cytosol] + H+ [cytosol]
   Genes: WP_023508395.1

31. Galactitol transport via PEP:Pyr PTS (GALTpts)
   Phosphoenolpyruvate [cytosol] + Galactitol [extracellular space] → Galactitol 1-phosphate [cytosol] + Pyruvate [cytosol]

32. D-galacturonate transport via proton symport, reversible (GALURt2r)
   D-Galacturonate [extracellular space] + H+ [extracellular space] ⇌ D-Galacturonate [cytosol] + H+ [cytosol]
   Genes: WP_023509462.1 or WP_037593939.1

33. D gluconate transport via proton symport (GLCNt2ir)
   H+ [extracellular space] + D Gluconate [extracellular space] → H+ [cytosol] + D Gluconate [cytosol]
   Genes: WP_031263774.1

34. D-gluconate transport via proton symport, reversible (GLCNt2r)
   D-Gluconate [extracellular space] + H+ [extracellular space] ⇌ D-Gluconate [cytosol] + H+ [cytosol]
   Genes: WP_031263774.1

35. D-glucose transport via PEP:Pyr PTS (GLCpts)
   Phosphoenolpyruvate [cytosol] + D-Glucose [extracellular space] → D-Glucose 6-phosphate [cytosol] + Pyruvate [cytosol]
   Genes: WP_023510077.1 and WP_023510091.1 and WP_023511048.1

36. D-glucuronate transport via proton symport, reversible (GLCURt2r)
   D-Glucuronate [extracellular space] + H+ [extracellular space] ⇌ D-Glucuronate [cytosol] + H+ [cytosol]
   Genes: WP_023509462.1 or WP_037593939.1

37. L-glutamine transport via ABC system (GLNabc), EC 3.6.3.21
   ATP [cytosol] + H2O [cytosol] + L-Glutamine [extracellular space] → ADP [cytosol] + L-Glutamine [cytosol] + H+ [cytosol] + Phosphate [cytosol]
   Genes: (WP_023510909.1 and WP_023510910.1 and WP_023510911.1) or (WP_023510909.1 and WP_031264059.1 and WP_031264060.1)

38. L-glutamate transport via ABC system (GLUabc), EC 3.6.3.21
   ATP [cytosol] + H2O [cytosol] + L-Glutamate [extracellular space] → ADP [cytosol] + L-Glutamate [cytosol] + H+ [cytosol] + Phosphate [cytosol]
   Genes: WP_023509420.1 and WP_031263699.1

39. Glycine betaine transport via ABC system (GLYBabc)
   ATP [cytosol] + H2O [cytosol] + Glycine betaine [extracellular space] → ADP [cytosol] + Glycine betaine [cytosol] + H+ [cytosol] + Phosphate [cytosol]
   Genes: WP_023510506.1 and WP_031264021.1

40. Glycine betaine transport via proton symport, reversible (GLYBt2r)
   Glycine betaine [extracellular space] + H+ [extracellular space] ⇌ Glycine betaine [cytosol] + H+ [cytosol]

41. Glycerol transport via uniport (facilitated diffusion) (GLYCt1)
   Glycerol [extracellular space] → Glycerol [cytosol]
   Genes: WP_023509082.1

42. Hexadecanoate transport via proton symport (HDCAt2pp)
   H+ [periplasm] + Hexadecanoate (n-C16:0) [periplasm] → H+ [cytosol] + Hexadecanoate (n-C16:0) [cytosol]
   Genes: WP_023510639.1

43. Mercury transport (HGt)
   Hg2+ [extracellular space] ⇌ Hg2+ [cytosol]
   Genes: WP_023508791.1

44. L histidine reversible transport via proton symport (HISt2r)
   H+ [extracellular space] + L-Histidine [extracellular space] ⇌ H+ [cytosol] + L-Histidine [cytosol]
   Genes: WP_031263691.1

45. Inositol transport in via proton symport (INSTt2)
   H+ [extracellular space] + Myo-Inositol [extracellular space] ⇌ H+ [cytosol] + Myo-Inositol [cytosol]
   Genes: WP_023509917.1

46. Isethionate transport via ABC system (ISTNTabc)
   ATP [cytosol] + H2O [cytosol] + Isethionate [extracellular space] → ADP [cytosol] + H+ [cytosol] + Phosphate [cytosol] + Isethionate [cytosol]

47. Lactose transport via ABC system (import) (LCTSabc)
   ATP [cytosol] + H2O [cytosol] + Lactose [extracellular space] → ADP [cytosol] + H+ [cytosol] + Lactose [cytosol] + Phosphate [cytosol]

48. L lysine transport out via proton antiport reversible (LYSt3r)
   L-Lysine [cytosol] + H+ [extracellular space] → H+ [cytosol] + L-Lysine [extracellular space]
   Genes: WP_023508377.1 or WP_031263928.1

49. Maltose transport via ABC system (MALTabc), EC 3.6.3.19
   ATP [cytosol] + H2O [cytosol] + Maltose [extracellular space] → ADP [cytosol] + H+ [cytosol] + Maltose [cytosol] + Phosphate [cytosol]
   Genes: (WP_023509215.1 and WP_023509216.1 and WP_023509217.1) or (WP_023511506.1 and WP_023511508.1 and WP_023511509.1)

50. MALTHPabc
   ATP [cytosol] + H2O [cytosol] + Maltoheptaose [extracellular space] → ADP [cytosol] + H+ [cytosol] + Maltoheptaose [cytosol] + Phosphate [cytosol]

51. D-mannose transport via PEP:Pyr PTS (MANpts)
   Phosphoenolpyruvate [cytosol] + D-Mannose [extracellular space] → D-Mannose 6-phosphate [cytosol] + Pyruvate [cytosol]
   Genes: WP_023510077.1 and WP_023510886.1 and WP_023511048.1

52. L-methionine transport via ABC system (METabc)
   ATP [cytosol] + H2O [cytosol] + L-Methionine [extracellular space] → ADP [cytosol] + H+ [cytosol] + L-Methionine [cytosol] + Phosphate [cytosol]
   Genes: (WP_023509129.1 and WP_023509130.1 and WP_023509648.1) or (WP_023509647.1 and WP_023509648.1 and WP_023509649.1) or (WP_023510712.1 and WP_023511100.1 and WP_023511101.1 and WP_023511102.1)

53. L methionine S oxide transport via ABC system (METSabc)
   ATP [cytosol] + H2O [cytosol] + L Methionine S oxide [extracellular space] → ADP [cytosol] + H+ [cytosol] + Phosphate [cytosol] + L Methionine S oxide [cytosol]
   Genes: (WP_023509129.1 and WP_023509130.1 and WP_023509648.1) or (WP_023510712.1 and WP_023511100.1 and WP_023511101.1 and WP_023511102.1)

54. L methionine R oxide transport via ABC system (METSRabc)
   ATP [cytosol] + H2O [cytosol] + L methionine R oxide [extracellular space] → ADP [cytosol] + H+ [cytosol] + Phosphate [cytosol] + L methionine R oxide [cytosol]
   Genes: (WP_023509129.1 and WP_023509130.1 and WP_023509648.1) or (WP_023510712.1 and WP_023511100.1 and WP_023511101.1 and WP_023511102.1)

55. Magnesium transport via ABC system (MG2abc), EC 3.6.3.2
   ATP [cytosol] + H2O [cytosol] + Magnesium [extracellular space] → ADP [cytosol] + H+ [cytosol] + Magnesium [cytosol] + Phosphate [cytosol]
   Genes: WP_023510533.1

56. Magnesium transport in/out via permease (no H+) (MGt5)
   Magnesium [extracellular space] → Magnesium [cytosol]
   Genes: WP_023509792.1

57. Manganese transport via ABC system (MNabc), EC 3.6.3.35
   ATP [cytosol] + H2O [cytosol] + Mn2+ [extracellular space] → ADP [cytosol] + H+ [cytosol] + Mn2+ [cytosol] + Phosphate [cytosol]
   Genes: WP_023511642.1 and WP_084297837.1

58. Mannitol transport via PEP:Pyr PTS (MNLpts)
   Phosphoenolpyruvate [cytosol] + D-Mannitol [extracellular space] → D-Mannitol 1-phosphate [cytosol] + Pyruvate [cytosol]

59. Manganese transport in via proton symport (MNt2)
   H+ [extracellular space] + Mn2+ [extracellular space] → H+ [cytosol] + Mn2+ [cytosol]
   Genes: WP_023510136.1 or WP_031264072.1 or WP_031264208.1

60. Ammonia ireversible transport (periplasm) (NH4tpp_1)
   H+ [periplasm] + Ammonium [periplasm] → H+ [cytosol] + Ammonium [cytosol]
   Genes: WP_023510319.1

61. Nitrate transport in via nitrite antiport (NO3t7)
   Nitrite [cytosol] + Nitrate [extracellular space] → Nitrate [cytosol] + Nitrite [extracellular space]
   Genes: WP_023508802.1

62. O-antigen unit (O5) translocase (OAO5t3pp)
   H+ [periplasm] + Undecaprenyl diphosphate galactose-rhamnose-mannose-abequose-acetyl [cytosol] → H+ [cytosol] + Undecaprenyl diphosphate galactose-rhamnose-mannose-abequose-acetyl [periplasm]

63. O-antigen unit (O5) translocase (OAO5t3ex)
   Undecaprenyl diphosphate galactose-rhamnose-mannose-abequose-acetyl [periplasm] → Undecaprenyl diphosphate galactose-rhamnose-mannose-abequose-acetyl [extracellular space]

64. Octadecenoate transport via proton symport (OCDCEAt2pp)
   H+ [periplasm] + Octadecenoate (n-C18:1) [periplasm] → H+ [cytosol] + Octadecenoate (n-C18:1) [cytosol]

65. PACt2r
   H+ [extracellular space] + Phenylacetic acid [extracellular space] ⇌ H+ [cytosol] + Phenylacetic acid [cytosol]

66. Pdima translocase (PDIMAT)
   Phthiocerol dimycocerosate A (Mtb) [cytosol] → Phthiocerol dimycocerosate A (Mtb) [extracellular space]

67. L phenylalanine reversible transport via proton symport (PHEt2r)
   H+ [extracellular space] + L-Phenylalanine [extracellular space] ⇌ H+ [cytosol] + L-Phenylalanine [cytosol]
   Genes: WP_031263691.1

68. Phosphate transport via ABC system (PIabc), EC 3.6.3.27
   ATP [cytosol] + H2O [cytosol] + Phosphate [extracellular space] → ADP [cytosol] + H+ [cytosol] + 2 Phosphate [cytosol]
   Genes: WP_037593755.1 or (WP_023508715.1 and WP_023508716.1 and WP_023508717.1 and WP_037593755.1)

69. Phosphate transport in/out via three Na+ symporter (PIt7)
   3 Sodium [extracellular space] + Phosphate [extracellular space] → 3 Sodium [cytosol] + Phosphate [cytosol]
   Genes: WP_023508497.1

70. L-proline transport via ABC system (PROabc)
   ATP [cytosol] + H2O [cytosol] + L-Proline [extracellular space] → ADP [cytosol] + H+ [cytosol] + Phosphate [cytosol] + L-Proline [cytosol]
   Genes: (WP_023510505.1 and WP_023511325.1) or (WP_023510506.1 and WP_031264021.1)

71. Raffinose transport in via proton symport (RAFFINt2)
   H+ [extracellular space] + Raffinose [extracellular space] → H+ [cytosol] + Raffinose [cytosol]

72. Riboflavin transport in via proton symport (RIBFLVt2)
   H+ [extracellular space] + Riboflavin [extracellular space] → H+ [cytosol] + Riboflavin [cytosol]
   Genes: WP_023509176.1

73. L serine reversible transport via proton symport (SERt2r)
   H+ [extracellular space] + L-Serine [extracellular space] ⇌ H+ [cytosol] + L-Serine [cytosol]
   Genes: WP_023510180.1

74. Sulfate transport in via proton symport (SO4t2)
   H+ [extracellular space] + Sulfate [extracellular space] → H+ [cytosol] + Sulfate [cytosol]
   Genes: WP_023508363.1

75. Spermidine transport via ABC system (SPMDabc), EC 3.6.3.31
   ATP [cytosol] + H2O [cytosol] + Spermidine [extracellular space] → ADP [cytosol] + H+ [cytosol] + Phosphate [cytosol] + Spermidine [cytosol]
   Genes: WP_023510651.1 and WP_023510652.1 and WP_023510653.1 and WP_023510654.1

76. Sulfur diffusion (St)
   Sulfur [extracellular space] ⇌ Sulfur [cytosol]
   Genes: none (spontaneous)

77. Sucrose transport via PEP:Pyr PTS (SUCpts)
   Phosphoenolpyruvate [cytosol] + Sucrose [extracellular space] → Pyruvate [cytosol] + Sucrose 6-phosphate [cytosol]
   Genes: WP_023510188.1 or (WP_023510077.1 and WP_023510175.1 and WP_023511048.1)

78. Thiamine transport via ABC system (THMabc)
   ATP [cytosol] + H2O [cytosol] + Thiamin [extracellular space] → ADP [cytosol] + H+ [cytosol] + Phosphate [cytosol] + Thiamin [cytosol]

79. Trehalose transport via PEP:Pyr PTS (TREpts), EC 2.7.1.69
   Phosphoenolpyruvate [cytosol] + Trehalose [extracellular space] → Pyruvate [cytosol] + Alpha,alpha'-Trehalose 6-phosphate [cytosol]
   Genes: WP_023510077.1 and WP_023510499.1 and WP_023511048.1

80. L tryptophan reversible transport via proton symport (TRPt2r)
   H+ [extracellular space] + L-Tryptophan [extracellular space] ⇌ H+ [cytosol] + L-Tryptophan [cytosol]
   Genes: WP_023508814.1 or WP_031263691.1

81. L tyrosine reversible transport via proton symport (TYRt2r)
   H+ [extracellular space] + L-Tyrosine [extracellular space] ⇌ H+ [cytosol] + L-Tyrosine [cytosol]
   Genes: WP_031263691.1

82. Uracil transport in via proton symport (URAt2)
   H+ [extracellular space] + Uracil [extracellular space] → H+ [cytosol] + Uracil [cytosol]
   Genes: WP_023510822.1 or WP_023511594.1 or WP_031264155.1

83. Urate permease (URATEt_1)
   H+ [extracellular space] + Urate [extracellular space] ⇌ H+ [cytosol] + Urate [cytosol]
   Genes: WP_023510830.1

84. Xanthine transport in via proton symport (XANt2)
   H+ [extracellular space] + Xanthine [extracellular space] → H+ [cytosol] + Xanthine [cytosol]
   Genes: WP_023510830.1

85. Copper transport via ABC system (Cuabc), EC 3.6.3.4
   ATP [cytosol] + H2O [cytosol] + Cu2+ [extracellular space] → ADP [cytosol] + Cu2+ [cytosol] + H+ [cytosol] + Phosphate [cytosol]
   Genes: WP_023510282.1

86. Copper export via ATPase (Cut1), EC 3.6.3.4
   ATP [cytosol] + Cu2+ [cytosol] + H2O [cytosol] → ADP [cytosol] + H+ [cytosol] + Phosphate [cytosol] + Cu2+ [extracellular space]
   Genes: WP_023508792.1 or WP_023510282.1

87. Zinc transport out via antiport (ZN2t4)
   Zinc [cytosol] + H+ [extracellular space] + Potassium [extracellular space] → H+ [cytosol] + Potassium [cytosol] + Zinc [extracellular space]
   Genes: WP_023510329.1

88. Zinc transport via ABC system (ZNabc), EC 3.6.3.5
   ATP [cytosol] + H2O [cytosol] + Zinc [extracellular space] → ADP [cytosol] + H+ [cytosol] + Phosphate [cytosol] + Zinc [cytosol]
   Genes: (WP_023511642.1 and WP_084297837.1) or (WP_023509204.1 and WP_023511642.1 and WP_023511644.1)